Organism: Thermoactinomyces vulgaris 2H, genome GCF_005886755.1 (Bacilli); 3 of 18 orthologous groups of one pathway present.

- VirB4, Type IV secretion system ATPase VirB4 (COG3451): FA954_RS12335 (WP_052186651.1, 832 aa)
- VirD4, Type IV secretion/DNA transfer system ATPase VirD4/TraG/TraD (COG3505): FA954_RS13560 (WP_037998466.1, 597 aa)
- TraF, Type IV secretion/DNA transfer system protease TraF (COG4959): FA954_RS04815 (WP_049720379.1, 155 aa)
Not found in this genome: VirB1 (COG6031), VirB2 (COG3838), VirB3 (COG3702), VirB5 (COG6032), VirB6 (COG3704), VirB7 (COG6033), VirB8 (COG3736), VirB9 (COG3504), VirB10 (COG2948), VirB11 (COG0630), VirD2 (COG3843), VirJ (COG3946), TrbD (COG5268), TrbF (COG3701), TrbL (COG3846)

Pathway or system: Type IV secretion system.
